UMP biosynthesis via de novo pathway in Pelagibaculum spongiae

Class: Pyrimidine metabolism. Proteins placed by automatic annotation (unreviewed entries).

Sub-pathway: (S)-dihydroorotate from bicarbonate
Step 1 of 3: carbamoyl-phosphate synthase (glutamine-hydrolyzing) (EC 6.3.5.5); glutaminase (EC 3.5.1.2). Genes: carA (DC094_02890, A0A2V1H0I4)
  hydrogencarbonate + L-glutamine + 2 ATP + H2O = carbamoyl phosphate + L-glutamate + 2 ADP + phosphate + 2 H(+) [RHEA:18633]
  L-glutamine + H2O = L-glutamate + NH4(+) [RHEA:15889]
Step 1 of 3: carbamoyl-phosphate synthase (glutamine-hydrolyzing) (EC 6.3.5.5); carbamoyl-phosphate synthase (ammonia) (EC 6.3.4.16). Genes: carB (DC094_02885, A0A2V1H6D0)
  hydrogencarbonate + L-glutamine + 2 ATP + H2O = carbamoyl phosphate + L-glutamate + 2 ADP + phosphate + 2 H(+) [RHEA:18633]
  hydrogencarbonate + NH4(+) + 2 ATP = carbamoyl phosphate + 2 ADP + phosphate + 2 H(+) [RHEA:18029]
Step 2 of 3: aspartate carbamoyltransferase (EC 2.1.3.2). Genes: pyrB (DC094_17055, A0A2V1GRL1)
  carbamoyl phosphate + L-aspartate = N-carbamoyl-L-aspartate + phosphate + H(+) [RHEA:20013]
Step 3 of 3: dihydroorotase (EC 3.5.2.3). Genes: pyrC (DC094_10465, A0A2V1GYJ6)
  (S)-dihydroorotate + H2O = N-carbamoyl-L-aspartate + H(+) [RHEA:24296]

Sub-pathway: orotate from (S)-dihydroorotate (quinone route)
Step 1 of 1: dihydroorotate dehydrogenase (quinone) (EC 1.3.5.2). Genes: pyrD (DC094_00575, A0A2V1GWL2)
  (S)-dihydroorotate + a quinone = orotate + a quinol [RHEA:30187]

Sub-pathway: UMP from orotate
Step 1 of 2: orotate phosphoribosyltransferase (EC 2.4.2.10). Genes: pyrE (DC094_13570, A0A2V1H155)
  orotidine 5'-phosphate + diphosphate = orotate + 5-phospho-alpha-D-ribose 1-diphosphate [RHEA:10380]
Step 2 of 2: orotidine-5'-phosphate decarboxylase (EC 4.1.1.23). Genes: pyrF (DC094_00845, A0A2V1H368)
  orotidine 5'-phosphate + H(+) = UMP + CO2 [RHEA:11596]

Not placed at a step:
Other members. Genes: DC094_01355 (A0A2V1H5K5)
